MapMan bin: Carbohydrate metabolism > starch metabolism > degradation > sugar translocation
Species: Amborella trichopoda
Database: MapMan bin assignment (PLAZA 5.0)
Identifier: 3.2.3.4
Parent bin: Carbohydrate metabolism > starch metabolism > degradation
Child terms with annotated genes: Carbohydrate metabolism > starch metabolism > degradation > sugar translocation > maltose transporter (MEX) (1); Carbohydrate metabolism > starch metabolism > degradation > sugar translocation > glucose transporter (GlcT) (1)

Carbohydrate metabolism > starch metabolism > degradation > sugar translocation > maltose transporter (MEX) (1):
- ATR0369G003

Carbohydrate metabolism > starch metabolism > degradation > sugar translocation > glucose transporter (GlcT) (1):
- ATR1125G022
